One subsystem of 263819.5 (emmamglass/ProbioticsAndWomensHealth), a genome-scale metabolic model of Yersinia aleksiciae: 20 reactions and 25 genes.
The model file names no subsystems; reactions are grouped by the subsystem or pathway that their identifiers have in BiGG, VMH, KEGG or MetaCyc, so a group may be only a fragment of its pathway.
Identifiers like ymo:HRD69_16730 are KEGG genes, often of other species, which seem to stand in for this genome's matching genes.

1. 2-Dehydro-3-deoxy-D-octonate-8-phosphate, EC 2.5.1.55, 4.1.2.16
   D-Arabinose5-phosphate + H2O + Phosphoenolpyruvate => 3-Deoxy-D-manno-octulosonate8-phosphate + Phosphate  (cytosol)
   Genes: ymo:HRD69_16730

2. 3-Deoxy-Manno-Octulosonate-8-Phosphatase, EC 3.1.3.45
   H2O + 3-Deoxy-D-manno-octulosonate8-phosphate => KDO + Phosphate  (cytosol)
   Genes: yak:ACZ76_06655 or era:ERE_05920

3. CTP:3-deoxy-D-manno-octulosonate cytidylyltransferase, EC 2.7.7.38
   CTP + KDO => CMP-KDO + PPi + H+  (cytosol)
   Genes: yak:ACZ76_16560

4. Cmp-3-Deoxy-D-Manno-Oct-2-Ulosonate:(Kdo)-Lipid Iva 3-Deoxy-D-Manno-Oct-2-Ulosonate Transferase, EC 2.4.99.13
   CMP-KDO + KDO-lipid IV(A) <=> kdo2-lipid iva + CMP + H+  (cytosol)
   Genes: hhl:Halha_2401 or yak:ACZ76_09530

5. LAUROYLACYLTRAN-RXN, EC 2.3.1.-, 2.3.1.241
   kdo2-lipid iva + Dodecanoyl-ACP <=> Lauroyl-KDO2-lipid IV(A) + ACP  (cytosol)
   Genes: yak:ACZ76_16930 or sof:NCTC11214_04939

6. Endotoxin Synthesis (myristoyl transferase), EC 2.3.1.-
   kdo2-lipid a + ACP <=> Lauroyl-KDO2-lipid IV(A) + Myristoyl-ACP  (cytosol)
   Genes: ymo:HRD69_16560 or btrh:F543_17070

7. (R)-3-Hydroxytetradecanoly-[Acyl-Carrier-Protein]:Udp-N-Acetyl-Glucosamine 3-O-(3-Hydroxytetradecanoyl)Transferase, EC 2.3.1.129
   UDP-N-acetylglucosamine + H+ + HMA <=> UDP-3-O-(beta-hydroxymyristoyl)-N-acetylglucosamine + ACP  (cytosol)
   Genes: yak:ACZ76_04590 or ymo:HRD69_16455

8. LpxC deacetylase, EC 3.5.1.108
   H2O + UDP-3-O-(beta-hydroxymyristoyl)-N-acetylglucosamine <=> Acetate + UDP-3-O-(beta-hydroxymyristoyl)-D-glucosamine  (cytosol)
   Genes: yen:YE0678 or bpo:BP951000_0642

9. (3R)-3-Hydroxymyristoyl-[Acyl-Carrier Protein]:Udp-3-O-[(3R)-3-Hydroxymyristoyl]-Alpha-D-Glucosamine N-Acetyltransferase, EC 2.3.1.191
   UDP-2,3-bis(3-hydroxytetradecanoyl)glucosamine + ACP <=> UDP-3-O-(beta-hydroxymyristoyl)-D-glucosamine + HMA  (cytosol)
   Genes: yak:ACZ76_04600

10. Cmp-3-Deoxy-D-Manno-Oct-2-Ulosonate:Lipid Iva 3-Deoxy-D-Manno-Oct-2-Ulosonate Transferase, EC 2.4.99.12
   CMP-KDO + Lipid IV(A) <=> KDO-lipid IV(A) + CMP + H+  (cytosol)
   Genes: hhl:Halha_2401 or yak:ACZ76_09530

11. Udp-2,3-Diacylglucosamine Pyrophosphatase, EC 3.6.1.54
   UDP-2,3-bis(3-hydroxytetradecanoyl)glucosamine + H2O => Lipid X + 2 H+ + UMP  (cytosol)
   Genes: yak:ACZ76_14385

12. Udp-2,3-Bis(3-Hydroxytetradecanoyl)Glucosamine:2,3-Bis-(3-Hydroxytetradecanoyl)-Alpha-D-Glucosaminyl-1-Phosphate 2,3-Bis(3-Hydroxytetradecanoyl)-Glucosaminyltransferase, EC 2.4.1.182
   UDP-2,3-bis(3-hydroxytetradecanoyl)glucosamine + Lipid X <=> Lipid A disaccharide + UDP  (cytosol)
   Genes: yak:ACZ76_04585 or bacc:BRDCF_p905

13. Lipid-A 4'-Kinase, EC 2.7.1.130
   ATP + Lipid A disaccharide <=> ADP + H+ + Lipid IV(A)  (cytosol)
   Genes: yak:ACZ76_16540 or net:Neut_2110

14. sedoheptulose 7-phosphate isomerase, EC 5.3.1.28
   Sedoheptulose7-phosphate <=> D-Glycero-D-manno-heptose7-phosphate  (cytosol)
   Genes: adi:B5T_03502 or yak:ACZ76_13635

15. D-glycero-D-manno-heptose 7-phosphate kinase, EC 2.7.1.167
   ATP + D-Glycero-D-manno-heptose7-phosphate <=> D-Glycero-D-manno-heptose1-7-bisphosphate + ADP + H+  (cytosol)
   Genes: yak:ACZ76_06260

16. D-Glycero-Beta-D-Manno-Heptose 1,7-Bisphosphate 7-Phosphohydrolase, EC 3.1.3.82
   H2O + D-Glycero-D-manno-heptose1-7-bisphosphate <=> Phosphate + D-Glycero-D-manno-heptose1-phosphate  (cytosol)
   Genes: yak:ACZ76_04485

17. D-glycero-D-manno-hepose 1-phosphate adenyltransferase, EC 2.7.7.70
   D-Glycero-D-manno-heptose1-phosphate + ATP => PPi + ADP-D-glycero-D-manno-heptose  (cytosol)
   Genes: yak:ACZ76_06260

18. ADP-D-glycero-D-manno-heptose 6-epimerase, EC 5.1.3.20
   ADP-D-glycero-D-manno-heptose <=> ADP-L-glycero-D-manno-heptose  (cytosol)
   Genes: yak:ACZ76_09545

19. D-glycero-alpha-D-manno-heptose 7-phosphate aldose-ketose-isomerase, EC 5.3.1.28
   Sedoheptulose7-phosphate <=> (5R)-5-[(1R)-1-hydroxy-2-(phosphonatooxy)ethyl]-alpha-D-lyxopyranose  (cytosol)
   Genes: adi:B5T_03502 or yak:ACZ76_13635

20. D-Glycero-Alpha-D-Manno-Heptose 1,7-Bisphosphate 7-Phosphohydrolase, EC 3.1.3.83
   (5R)-5-[(1R)-1-hydroxy-2-(phosphonatooxy)ethyl]-1-O-phosphonato-alpha-D-lyxopyranose + H2O <=> 1-O-phosphonato-D-glycero-alpha-D-manno-heptopyranose + Phosphate  (cytosol)
   Genes: yak:ACZ76_04485

Genes: yak:ACZ76_09545, yak:ACZ76_16930, sof:NCTC11214_04939, yak:ACZ76_04590, ymo:HRD69_16455, ymo:HRD69_16730, ymo:HRD69_16560, btrh:F543_17070, yak:ACZ76_14385, adi:B5T_03502, yak:ACZ76_13635, yak:ACZ76_04600, yen:YE0678, bpo:BP951000_0642, yak:ACZ76_04585, bacc:BRDCF_p905, hhl:Halha_2401, yak:ACZ76_09530, yak:ACZ76_06260, yak:ACZ76_04485, yak:ACZ76_16540, net:Neut_2110, yak:ACZ76_06655, era:ERE_05920, yak:ACZ76_16560

Subsystem: Lipopolysaccharide biosynthesis